Purine salvage in Salinisphaera LB1

Genome GCF_003177035.1 (Gammaproteobacteria); 3 of 5 orthologous groups present.

- XapA, Purine nucleoside phosphorylase (COG0005; EC 2.4.2.1): SALB1_RS13650 (WP_109994361.1, 250 aa)
  (1) a purine D-ribonucleoside + phosphate = a purine nucleobase + alpha-D-ribose 1-phosphate. (2) a purine 2'-deoxy-D-ribonucleoside + phosphate = a purine nucleobase + 2-deoxy-alpha-D-ribose 1-phosphate
- Apt, Adenine/guanine phosphoribosyltransferases (COG0503; EC 2.4.2.7): SALB1_RS02395 (WP_109992409.1, 190 aa)
  AMP + diphosphate = 5-phospho-alpha-D-ribose 1-diphosphate + adenine
- HptA, Hypoxanthine-guanine phosphoribosyltransferase (COG0634; EC 2.4.2.8): SALB1_RS13645 (WP_109995446.1, 192 aa)
  IMP + diphosphate = hypoxanthine + 5-phospho-alpha-D-ribose 1-diphosphate
Not found in this genome: DeoD (COG0813), Hpt1 (COG2236)
